A KEGG organism pathway
Organism: Kingella kingae (Prokaryotes > Bacteria > Betaproteobacteria > Kingella)
Derived from the reference map by orthology, which does not show that the pathway is active here.
Only part of this genome's gene assignments is listed here.

[Reaction sequence 1]
(1) Pyruvate + Thiamin diphosphate => 2-(alpha-Hydroxyethyl)thiamine diphosphate. Pyruvate + Thiamin diphosphate <=> 2-(alpha-Hydroxyethyl)thiamine diphosphate + CO2 (R00014, EC 1.2.4.1). Catalysed by pyruvate dehydrogenase E1 component: aceE (KKKWG1_1564).
(2) 2-(alpha-Hydroxyethyl)thiamine diphosphate + Enzyme N6-(lipoyl)lysine <=> [Dihydrolipoyllysine-residue acetyltransferase] S-acetyldihydrolipoyllysine + Thiamin diphosphate (R03270, EC 1.2.4.1). Catalysed by pyruvate dehydrogenase E1 component: aceE.
(3) [Dihydrolipoyllysine-residue acetyltransferase] S-acetyldihydrolipoyllysine <=> Acetyl-CoA + Enzyme N6-(dihydrolipoyl)lysine. Acetyl-CoA + Enzyme N6-(dihydrolipoyl)lysine <=> CoA + [Dihydrolipoyllysine-residue acetyltransferase] S-acetyldihydrolipoyllysine (R02569, EC 2.3.1.12). Catalysed by pyruvate dehydrogenase E2 component (dihydrolipoyllysine-residue acetyltransferase): aceF (KKKWG1_1565).
  Alternative to steps 1-3: Pyruvate => Acetyl-CoA. Pyruvate + CoA + NAD+ <=> Acetyl-CoA + CO2 + NADH + H+ (R00209, EC 1.2.1.104). Catalysed by pyruvate dehydrogenase E1 component: aceE; dihydrolipoyl dehydrogenase: KKKWG1_0003, odhL (KKKWG1_0528), lpd (KKKWG1_1408), KKKWG1_2242; pyruvate dehydrogenase E2 component (dihydrolipoyllysine-residue acetyltransferase): aceF.
(4) Enzyme N6-(dihydrolipoyl)lysine <=> Enzyme N6-(lipoyl)lysine. Enzyme N6-(dihydrolipoyl)lysine + NAD+ <=> Enzyme N6-(lipoyl)lysine + NADH + H+ (R07618, EC 1.8.1.4). Catalysed by dihydrolipoyl dehydrogenase: KKKWG1_0003, odhL, lpd, KKKWG1_2242.

[Reaction sequence 2]
(1) Acetyl-CoA <=> Acetyl phosphate. Acetyl-CoA + Orthophosphate <=> CoA + Acetyl phosphate (R00230, EC 2.3.1.8). Catalysed by phosphate acetyltransferase: pta (KKKWG1_0703).
(2) Acetyl phosphate <=> Acetate. ATP + Acetate <=> ADP + Acetyl phosphate (R00315, EC 2.7.2.1). Catalysed by acetate kinase: ackA (KKKWG1_1902).

[Reaction sequence 3]
(1) Phosphoenolpyruvate + CO2 => Oxaloacetate. Orthophosphate + Oxaloacetate <=> H2O + Phosphoenolpyruvate + CO2 (R00345, EC 4.1.1.31). Catalysed by phosphoenolpyruvate carboxylase: ppc (KKKWG1_2070).
(2) Oxaloacetate <=> (S)-Malate. (S)-Malate + NAD+ <=> Oxaloacetate + NADH + H+ (R00342, EC 1.1.1.37). Catalysed by malate dehydrogenase: mdh (KKKWG1_2077).

[Further reactions]
  (S)-Malate <=> Pyruvate + CO2. (S)-Malate + NADP+ <=> Pyruvate + CO2 + NADPH + H+ (R00216, EC 1.1.1.40). Catalysed by malate dehydrogenase (oxaloacetate-decarboxylating)(NADP+): maeB (KKKWG1_1351).
  Pyruvate <=> Phosphoenolpyruvate. ATP + Pyruvate + H2O <=> AMP + Phosphoenolpyruvate + Orthophosphate (R00199, EC 2.7.9.2). Catalysed by pyruvate, water dikinase: pps (KKKWG1_0637).
  Phosphoenolpyruvate => Pyruvate. ATP + Pyruvate <=> ADP + Phosphoenolpyruvate (R00200, EC 2.7.1.40). Catalysed by pyruvate kinase: pykA (KKKWG1_0896).
  Acetate <=> Acetyl-CoA. Succinyl-CoA + Acetate <=> Acetyl-CoA + Succinate (R10343, EC 2.8.3.18). Catalysed by succinyl-CoA:acetate CoA-transferase: cat (KKKWG1_1610).
  Acetyl-CoA => Malonyl-CoA. ATP + Acetyl-CoA + HCO3- <=> ADP + Orthophosphate + Malonyl-CoA (R00742, EC 6.4.1.2). Catalysed by acetyl-CoA carboxylase, biotin carboxylase subunit: accC (KKKWG1_1944); acetyl-CoA carboxylase carboxyl transferase subunit alpha: accA (KKKWG1_0706); acetyl-CoA carboxylase carboxyl transferase subunit beta: accD (KKKWG1_2083); acetyl-CoA carboxylase biotin carboxyl carrier protein: accB (KKKWG1_1943).
  Acetyl-CoA => alpha-Isopropylmalate. alpha-Isopropylmalate + CoA <=> Acetyl-CoA + 3-Methyl-2-oxobutanoic acid + H2O (R01213, EC 2.3.3.13). Catalysed by 2-isopropylmalate synthase: leuA (KKKWG1_2205).
  Pyruvate <=> (R)-Lactate. (R)-Lactate + Quinone <=> Pyruvate + Hydroquinone (R11591, EC 1.1.5.12). Catalysed by D-lactate dehydrogenase (quinone): dld (KKKWG1_1556).
  (R)-Lactate <=> Pyruvate. (R)-Lactate + NAD+ <=> Pyruvate + NADH + H+ (R00704, EC 1.1.1.28). Catalysed by D-lactate dehydrogenase (quinone): dld.
  Phosphoenolpyruvate => Pyruvate. Nucleoside triphosphate + Pyruvate <=> NDP + Phosphoenolpyruvate (R02320, EC 2.7.1.40). Catalysed by pyruvate kinase: pykA.
  (S)-Malate <=> Fumarate. (S)-Malate <=> Fumarate + H2O (R01082, EC 4.2.1.2). Catalysed by fumarate hydratase, class I: KKKWG1_0137.
  (S)-Lactate => Pyruvate. (S)-Lactate + 2 Ferricytochrome c <=> Pyruvate + 2 Ferrocytochrome c + 2 H+ (R00196, EC 1.1.2.3). Catalysed by L-lactate dehydrogenase (cytochrome): lldD (KKKWG1_2032).
  (S)-Lactate <=> Pyruvate. (S)-Lactate + NAD+ <=> Pyruvate + NADH + H+ (R00703, EC 1.1.1.27). Catalysed by L-lactate dehydrogenase: ldhA (KKKWG1_0293).
  (R)-S-Lactoylglutathione => (R)-Lactate. (R)-S-Lactoylglutathione + H2O <=> Glutathione + (R)-Lactate (R01736, EC 3.1.2.6). Catalysed by hydroxyacylglutathione hydrolase: ycbL (KKKWG1_0136), gloB (KKKWG1_1063).
  (R)-S-Lactoylglutathione <=> Methylglyoxal. (R)-S-Lactoylglutathione <=> Glutathione + Methylglyoxal (R02530, EC 4.4.1.5). Catalysed by lactoylglutathione lyase: gloA (KKKWG1_2056).

Name of this pathway: Pyruvate metabolism - Kingella kingae
KEGG pathway kki00620
Class: Metabolism > Carbohydrate metabolism

[Modules complete in this genome]
  Phosphate acetyltransferase-acetate kinase pathway, acetyl-CoA => acetate (M00579)
  CAM (Crassulacean acid metabolism), dark (M00168)
  Pyruvate oxidation, pyruvate => acetyl-CoA (M00307)
